One subsystem of Roseitalea-porphyridii (paromita98/RECONSTRUCTION-OF-GENOME-SCALE-METABOLIC-MODEL), a genome-scale metabolic model of Roseitalea porphyridii: 4 reactions and 5 genes.

1. Acetyl-CoA:acetyl-CoA C-acetyltransferase, EC 2.3.1.9
   2 Acetyl-CoA <=> CoA + Acetoacetyl-CoA  (cytosol)
   Genes: NZ_CP036532_1_2287126_2288313 or NZ_CP036532_1_377404_378609 or NZ_CP036532_1_97785_96613

2. butanoyl-CoA:acetyl-CoA C-butanoyltransferase, EC 2.3.1.9, 2.3.1.16
   Acetyl-CoA + Butyryl-CoA <=> CoA + 3-Oxohexanoyl-CoA  (cytosol)

3. Acetoacetate:CoA ligase (AMP-forming), EC 6.2.1.16
   ATP + CoA + Acetoacetate => PPi + H+ + AMP + Acetoacetyl-CoA  (cytosol)
   Genes: NZ_CP036532_1_515787_517742

4. ATP:(R)-glycerate 2-phosphotransferase, EC 2.7.1.165
   ATP + Glycerate => H+ + ADP + 2-Phospho-D-glycerate  (cytosol)
   Genes: NZ_CP036532_1_2638865_2637639

Genes: NZ_CP036532_1_2287126_2288313, NZ_CP036532_1_377404_378609, NZ_CP036532_1_97785_96613, NZ_CP036532_1_515787_517742, NZ_CP036532_1_2638865_2637639

Subsystem: 2-deoxy-D-ribose degradation II